Organism: Streptomyces bingchenggensis BCW-1. Proteins placed by automatic annotation (unreviewed entries).

Sub-pathway: phenylpyruvate from prephenate
Step 1 of 1: prephenate dehydratase (EC 4.2.1.51). Genes: pheA (SBI_05288, D7C721)
  prephenate + H(+) = 3-phenylpyruvate + CO2 + H2O [RHEA:21648]

Pathway: L-phenylalanine biosynthesis (amino-acid biosynthesis) in Streptomyces bingchenggensis BCW-1.
